threonine degradation III (to methylglyoxal)

Organism: Escherichia coli Nissle 1917
Source: ECOL316435-WGSCyc 22.0 (computationally predicted pathway/genome database)

Reaction steps:
1. L-threonine + NAD+ => 2 H+ + 2-amino-3-oxobutanoate + NADH (EC 1.1.1.103; THREODEHYD-RXN)
   enzyme: L-threonine 3-dehydrogenase, encoded by GNBM-2210
2. 2 H+ + 2-amino-3-oxobutanoate => aminoacetone + CO2 (THREOSPON-RXN; spontaneous)
3. aminoacetone + H2O + oxygen => H+ + methylglyoxal + ammonia + hydrogen peroxide (EC 1.4.3.21; AMACETOXID-RXN)
   no enzyme is linked to this step in the database

Genes (1): GNBM-2210

Identifier: THRDLCTCAT-PWY
Synonyms: threonine D-lactate catabolism; threonine catabolism
Pathway class: L-threonine Degradation
Evidence: computational
